Organism: Amycolatopsis balhimycina DSM 5908. Proteins placed by automatic annotation (unreviewed entries).

Sub-pathway: (S)-ureidoglycolate from allantoate (aminidohydrolase route)
Step 1 of 1: allantoicase (EC 3.5.3.4). Genes: alc (DMA12_24025, A0A428WE96)
  allantoate + H2O = (S)-ureidoglycolate + urea [RHEA:11016]

Pathway: (S)-allantoin degradation (nitrogen metabolism) in Amycolatopsis balhimycina DSM 5908.
